Organism: Macaca mulatta

Receptors in cell-cell communication lists:
- CRHR1 (Corticotropin-releasing hormone receptor 1): listed by ConnectomeDB2025; inferred from the human pair; PMID 11416224
- CRHR2: listed by ConnectomeDB2025; inferred from the human pair; PMID 11416224, 15450949

Ligand: UCN3